EMBL GEMs Marinobacter segnicrescens CGMCC 1 6489: Cysteine Metabolism
Organism: Marinobacter segnicrescens CGMCC 1 6489
11 reactions and 19 genes.
The model file names no subsystems; reactions are grouped by the subsystem or pathway that their identifiers have in BiGG, VMH, KEGG or MetaCyc, so a group may be only a fragment of its pathway.

- Cys-Gly + H2O → L-Cysteine + Glycine in the cytosol. Alanyl aminopeptidase (cys-gly) (EC 3.4.13.18), encoded by WP_091848274.1 or WP_091848402.1 or WP_091849451.1.
- L-Cysteine → L-Alanine + Sulfur in the cytosol. Cysteine desulfurase, encoded by WP_091848274.1.
- ATP + GTP + H2O + Sulfate → Adenosine 5'-phosphosulfate + GDP + Phosphate + Diphosphate in the cytosol. Sulfate adenyltransferase (EC 2.7.7.4), encoded by WP_091850093.1.
- Adenosine 5'-phosphosulfate + ATP → ADP + H+ + 3'-Phosphoadenylyl sulfate in the cytosol. Adenylyl-sulfate kinase (EC 2.7.1.25), encoded by WP_091849032.1 or WP_091855246.1.
- 3'-Phosphoadenylyl sulfate + Reduced thioredoxin → 2 H+ + Adenosine 3',5'-bisphosphate + Sulfite + Oxidized thioredoxin in the cytosol. Phosphoadenylyl-sulfate reductase (thioredoxin) (EC 1.8.4.8), encoded by WP_091848782.1 or WP_091852848.1 or WP_091854939.1 or (WP_091848782.1 and WP_091854939.1) or (WP_091851110.1 and WP_091854939.1).
- H2O + Adenosine 3',5'-bisphosphate → AMP + Phosphate in the cytosol. 3',5'-bisphosphate nucleotidase (EC 3.1.3.7), encoded by WP_091852106.1 or WP_091852286.1.
- Glutaredoxin (reduced) + 3'-Phosphoadenylyl sulfate → Glutaredoxin (oxidized) + 2 H+ + Adenosine 3',5'-bisphosphate + Sulfite in the cytosol. Phosphoadenylyl-sulfate reductase (glutaredoxin) (EC 1.8.4.8), encoded by WP_091849185.1 or WP_091854939.1 or (WP_091849185.1 and WP_091854939.1) or (WP_091853301.1 and WP_091854939.1).
- Acetyl-CoA + L-Serine ⇌ O-Acetyl-L-serine + Coenzyme A in the cytosol. Serine O-acetyltransferase (EC 2.3.1.30), encoded by WP_091848276.1 or WP_091850179.1 or WP_091854956.1.
- O-Acetyl-L-serine + Hydrogen sulfide → Acetate + L-Cysteine + H+ in the cytosol. Cysteine synthase (EC 2.5.1.65), encoded by WP_091852389.1.
- O-Acetyl-L-serine + Thiosulfate → Acetate + S-Sulfo-L-cysteine in the cytosol. O-acetyl-L-serine sulfhydrylase (EC 2.5.1.47), encoded by WP_091848593.1 or WP_091852389.1.
- 2 Reduced glutathione + S-Sulfo-L-cysteine → L-Cysteine + Oxidized glutathione + H+ + Sulfite in the cytosol. S-sulfo-L-cysteine sulfite lyase, no gene assigned.